GDP-L-fucose biosynthesis via de novo pathway in Schistosoma japonicum

Class: Nucleotide-sugar biosynthesis. Proteins placed by automatic annotation (unreviewed entries).

Other members. Genes: TSTA3 (C1L6L8), Q5BYG4, Q5DD23, Q5DF47, Gmd (Q86EN4), EWB00_010820 (A0A4Z2CKT8), EWB00_006296 (A0A4Z2CYR7), EWB00_002302 (A0A4Z2DC06)
